Glyoxylate Metabolism in Marinobacterium litorale DSM 23545
Subsystem of EMBL GEMs Marinobacterium litorale DSM 23545, a genome-scale metabolic model of Marinobacterium litorale DSM 23545. It holds 3 reactions and 4 genes.
The model file names no subsystems; reactions are grouped by the subsystem or pathway that their identifiers have in BiGG, VMH, KEGG or MetaCyc, so a group may be only a fragment of its pathway.

1. Glycerate kinase, EC 2.7.1.31
   ATP + (R)-Glycerate => 3-Phospho-D-glycerate + ADP + H+  (cytosol)
   Genes: WP_027855742.1 or WP_051299066.1

2. Glycolate dehydrogenase (NAD), EC 1.1.1.79
   Glyoxylate + H+ + Nicotinamide adenine dinucleotide - reduced => Glycolate + Nicotinamide adenine dinucleotide  (cytosol)
   Genes: WP_011783502.1 or WP_036232896.1

3. Glycolate dehydrogenase (NADP), EC 1.1.1.79
   Glyoxylate + H+ + Nicotinamide adenine dinucleotide phosphate - reduced => Glycolate + Nicotinamide adenine dinucleotide phosphate  (cytosol)
   Genes: WP_011783502.1 or WP_036232896.1